One subsystem of Pdigitatum (Penicillium-GEMs), a genome-scale metabolic model of Penicillium digitatum: 4 reactions and 6 genes.
The model file names no subsystems; reactions are grouped by the subsystem or pathway that their identifiers have in BiGG, VMH, KEGG or MetaCyc, so a group may be only a fragment of its pathway.

1. no name ENZRXN-14044
   NAD+ + L-arabitol <-> H+ + L-xylulose + NADH  (CCO-CYTOSOL)
   Genes: 7281

2. no name ENZRXN-14100
   xylitol + NADP+ <-> H+ + NADPH + L-xylulose  (CCO-CYTOSOL)
   Genes: 7431 or 2408

3. no name ENZRXN-18916
   NADP+ + D-xylopyranose <-> H+ + NADPH + D-xylonolactone  (CCO-CYTOSOL)
   Genes: 3604

4. no name ENZRXN-14051
   L-arabinonate -> 2-dehydro-3-deoxy-L-arabinonate + H2O  (CCO-CYTOSOL)
   Genes: 3312 or 5597

Genes: 7281, 7431, 2408, 3604, 3312, 5597

Subsystem: superpathway of pentose and pentitol degradation